EMBL GEMs Prochlorococcus marinus str MIT 9107: Inorganic Ion Transport and Metabolism
Organism: Prochlorococcus marinus str MIT 9107
12 reactions and 16 genes.
The model file names no subsystems; reactions are grouped by the subsystem or pathway that their identifiers have in BiGG, VMH, KEGG or MetaCyc, so a group may be only a fragment of its pathway.

1. Calcium (Ca+2) transport out via proton antiport (periplasm)
   Calcium [cytosol] + H+ [periplasm] => H+ [cytosol] + Calcium [periplasm]

2. Calcium / sodium antiporter (1:1)
   Calcium [cytosol] + Sodium [periplasm] <=> Sodium [cytosol] + Calcium [periplasm]
   Genes: WP_032513853.1

3. Chloride transport out via proton antiport (2:1) (periplasm)
   H+ [cytosol] + 2 Chloride [periplasm] => 2 Chloride [cytosol] + H+ [periplasm]
   Genes: WP_032513211.1

4. Cobalt II transport via ABC system periplasm I
   ATP [cytosol] + H2O [cytosol] + Co2+ [periplasm] => ADP [cytosol] + Co2+ [cytosol] + H+ [cytosol] + Phosphate [cytosol]

5. Iron (III) transport via ABC system (periplasm to cytoplasm), EC 3.6.3.30
   ATP [cytosol] + H2O [cytosol] + Fe3+ [periplasm] => ADP [cytosol] + Fe3+ [cytosol] + H+ [cytosol] + Phosphate [cytosol]
   Genes: WP_032512925.1 and WP_032513937.1 and WP_032523594.1

6. Potassium transport in via proton symport (periplasm)
   H+ [periplasm] + Potassium [periplasm] => H+ [cytosol] + Potassium [cytosol]
   Genes: WP_032513498.1 or (WP_032513991.1 and WP_032514757.1 and WP_032514758.1)

7. Magnesium (Mg+2) transport in/out via proton antiport (periplasm)
   2 H+ [cytosol] + Magnesium [periplasm] <=> Magnesium [cytosol] + 2 H+ [periplasm]

8. Magnesium (Mg+2) ABC transporter (ubtake, periplasm), EC 3.6.3.2
   ATP [cytosol] + H2O [cytosol] + Magnesium [periplasm] => ADP [cytosol] + H+ [cytosol] + Magnesium [cytosol] + Phosphate [cytosol]
   Genes: WP_032513605.1

9. Sodium transport out via proton antiport (cytoplasm to periplasm)
   Sodium [cytosol] + H+ [periplasm] => H+ [cytosol] + Sodium [periplasm]
   Genes: WP_032513571.1 or WP_032513950.1

10. Ammonia reversible transport (periplasm)
   Ammonium [periplasm] <=> Ammonium [cytosol]
   Genes: none (spontaneous)

11. O2 transport via diffusion (periplasm)
   O2 [periplasm] <=> O2 [cytosol]
   Genes: none (spontaneous)

12. Phosphate transport via ABC system (uptake, periplasm), EC 3.6.3.27
   ATP [cytosol] + H2O [cytosol] + Phosphate [periplasm] => ADP [cytosol] + H+ [cytosol] + 2 Phosphate [cytosol]
   Genes: WP_032513453.1 and WP_032513455.1 and WP_032523456.1 and WP_032523555.1

Genes: WP_032513853.1, WP_032513211.1, WP_032512925.1, WP_032513937.1, WP_032523594.1, WP_032513498.1, WP_032513991.1, WP_032514757.1, WP_032514758.1, WP_032513605.1, WP_032513571.1, WP_032513950.1, WP_032513453.1, WP_032513455.1, WP_032523456.1, WP_032523555.1